Mycolicibacterium sp. 46.1-1 (Dengtongchu/Genome-metabolic-model): Aromatic Compound degradation
Organism: Mycolicibacterium sp.
9 reactions and 5 genes.
The model file names no subsystems; reactions are grouped by the subsystem or pathway that their identifiers have in BiGG, VMH, KEGG or MetaCyc, so a group may be only a fragment of its pathway.

1. Benzyl alcohol dehydrogenase, EC 1.1.1.1, 1.1.1.21, 1.1.1.90
   Benzyl alcohol + Nicotinamide adenine dinucleotide <=> Benzaldehyde + H+ + Nicotinamide adenine dinucleotide - reduced  (cytosol)
   Genes: NODE_26_length_80000_cov_48_338644_16
   KEGG R01487, R01763; MetaNetX MNXR96362

2. Benzaldehyde dehydrogenase, EC 1.2.1.28, 1.2.1.29
   Benzaldehyde + H2O + Nicotinamide adenine dinucleotide <=> Benzoate + 2 H+ + Nicotinamide adenine dinucleotide - reduced  (cytosol)
   Rhea 11840, 11841; KEGG R01419, R01486; MetaNetX MNXR96365

3. Succinyl:benzoate CoA transferase
   Benzoate + 4 H+ + Succinyl-CoA <=> Benzoyl-CoA + Succinate  (cytosol)
   MetaNetX MNXR104614

4. Benzoylsuccinyl-CoA thiolase
   Coenzyme A + 4 H+ + O-Succinylbenzoyl-CoA <=> Benzoyl-CoA + Succinyl-CoA  (cytosol)
   Genes: NODE_39_length_39760_cov_46_723355_23
   MetaNetX MNXR96324

5. Benzylsuccinate CoA-transferase, EC 2.8.3.15
   Benzylsuccinate + Succinyl-CoA <=> Benzylsuccinyl-CoA + Succinate  (cytosol)
   Genes: NODE_8_length_212006_cov_52_050300_40
   Rhea 16469, 16470; KEGG R05588; MetaNetX MNXR96368

6. Benzylsuccinyl-CoA dehydrogenase
   Benzylsuccinyl-CoA + Flavin adenine dinucleotide oxidized <=> Flavin adenine dinucleotide reduced + E-Phenylitaconyl-CoA  (cytosol)
   Genes: NODE_51_length_18830_cov_55_362127_3
   Rhea 20876, 20877; MetaNetX MNXR96367

7. Phenylitaconyl-CoA hydratase, EC 4.2.1.-
   H2O + E-Phenylitaconyl-CoA <=> (Hydroxymethylphenyl)succinyl-CoA  (cytosol)
   KEGG R05599; MetaNetX MNXR102822

8. 2-[hydroxy(phenyl)methyl]-succinyl-CoA dehydrogenase
   (Hydroxymethylphenyl)succinyl-CoA + Nicotinamide adenine dinucleotide <=> H+ + Nicotinamide adenine dinucleotide - reduced + O-Succinylbenzoyl-CoA  (cytosol)
   Genes: NODE_14_length_142197_cov_45_581247_24
   MetaNetX MNXR100668

9. Benzylsuccinate synthase, EC 4.1.99.11
   Fumarate + Toluene <=> Benzylsuccinate  (cytosol)
   Rhea 10416, 10417; KEGG R05598; MetaNetX MNXR96369